L-histidine biosynthesis in Suttonella ornithocola

Class: Amino-acid biosynthesis. Proteins placed by automatic annotation (unreviewed entries).

Sub-pathway: L-histidine from 5-phospho-alpha-D-ribose 1-diphosphate
Step 1 of 9: ATP phosphoribosyltransferase (EC 2.4.2.17). Genes: hisG (NCTC13337_01933, A0A380MWD6)
  1-(5-phospho-beta-D-ribosyl)-ATP + diphosphate = 5-phospho-alpha-D-ribose 1-diphosphate + ATP [RHEA:18473]
Step 2 of 9: phosphoribosyl-ATP diphosphatase (EC 3.6.1.31). Genes: hisE (NCTC13337_02275, A0A380MX95)
  1-(5-phospho-beta-D-ribosyl)-ATP + H2O = 1-(5-phospho-beta-D-ribosyl)-5'-AMP + diphosphate + H(+) [RHEA:22828]
Step 3 of 9: phosphoribosyl-AMP cyclohydrolase (EC 3.5.4.19); phosphoribosyl-ATP diphosphatase (EC 3.6.1.31). Genes: hisI (NCTC13337_02276, A0A380MZX0)
  1-(5-phospho-beta-D-ribosyl)-5'-AMP + H2O = 1-(5-phospho-beta-D-ribosyl)-5-[(5-phospho-beta-D-ribosylamino)methylideneamino]imidazole-4-carboxamide [RHEA:20049]
  1-(5-phospho-beta-D-ribosyl)-ATP + H2O = 1-(5-phospho-beta-D-ribosyl)-5'-AMP + diphosphate + H(+) [RHEA:22828]
Step 4 of 9: 1-(5-phosphoribosyl)-5-[(5-phosphoribosylamino)methylideneamino]imidazole-4-carboxamide isomerase (EC 5.3.1.16). Genes: hisA (NCTC13337_02054, A0A380MYV3)
  1-(5-phospho-beta-D-ribosyl)-5-[(5-phospho-beta-D-ribosylamino)methylideneamino]imidazole-4-carboxamide = 5-[(5-phospho-1-deoxy-D-ribulos-1-ylimino)methylamino]-1-(5-phospho-beta-D-ribosyl)imidazole-4-carboxamide [RHEA:15469]
Step 5 of 9: imidazole glycerol-phosphate synthase (EC 4.3.2.10). Genes: hisF (NCTC13337_01491, A0A380MSQ2)
  5-[(5-phospho-1-deoxy-D-ribulos-1-ylimino)methylamino]-1-(5-phospho-beta-D-ribosyl)imidazole-4-carboxamide + L-glutamine = D-erythro-1-(imidazol-4-yl)glycerol 3-phosphate + 5-amino-1-(5-phospho-beta-D-ribosyl)imidazole-4-carboxamide + L-glutamate + H(+) [RHEA:24793]
Step 5 of 9: imidazole glycerol-phosphate synthase (EC 4.3.2.10); glutaminase (EC 3.5.1.2). Genes: hisH1 (NCTC13337_00436, A0A380MMK9)
  5-[(5-phospho-1-deoxy-D-ribulos-1-ylimino)methylamino]-1-(5-phospho-beta-D-ribosyl)imidazole-4-carboxamide + L-glutamine = D-erythro-1-(imidazol-4-yl)glycerol 3-phosphate + 5-amino-1-(5-phospho-beta-D-ribosyl)imidazole-4-carboxamide + L-glutamate + H(+) [RHEA:24793]
  L-glutamine + H2O = L-glutamate + NH4(+) [RHEA:15889]
Step 6 of 9: imidazoleglycerol-phosphate dehydratase (EC 4.2.1.19). Genes: hisB (NCTC13337_00428, A0A380MMH3)
  D-erythro-1-(imidazol-4-yl)glycerol 3-phosphate = 3-(imidazol-4-yl)-2-oxopropyl phosphate + H2O [RHEA:11040]
Step 7 of 9: histidinol-phosphate transaminase (EC 2.6.1.9). Genes: hisC2 (NCTC13337_01935, A0A380MWF9)
  L-histidinol phosphate + 2-oxoglutarate = 3-(imidazol-4-yl)-2-oxopropyl phosphate + L-glutamate [RHEA:23744]
Step 8 of 9: histidinol-phosphatase (EC 3.1.3.15); inositol-phosphate phosphatase (EC 3.1.3.25). Genes: hisN (NCTC13337_02125, A0A380MXT3)
  L-histidinol phosphate + H2O = L-histidinol + phosphate [RHEA:14465]
  a myo-inositol phosphate + H2O = myo-inositol + phosphate [RHEA:24056]
Step 9 of 9: histidinol dehydrogenase (EC 1.1.1.23). Genes: hisD (NCTC13337_01934, A0A380MVJ6)
  L-histidinol + 2 NAD(+) + H2O = L-histidine + 2 NADH + 3 H(+) [RHEA:20641]

Not placed at a step:
Other members. Genes: hisZ (NCTC13337_00201, A0A380ML55)
